Pyridoxal 5'-phosphate salvage in Methylophaga sulfidovorans

Class: Cofactor metabolism. Proteins placed by automatic annotation (unreviewed entries).

Sub-pathway: pyridoxal 5'-phosphate from pyridoxine 5'-phosphate
Step 1 of 1: pyridoxal 5'-phosphate synthase (EC 1.4.3.5). Genes: pdxH (SAMN04488079_104171, A0A1I3WEL6)
  pyridoxine 5'-phosphate + O2 = pyridoxal 5'-phosphate + H2O2 [RHEA:15149]
  pyridoxamine 5'-phosphate + O2 + H2O = pyridoxal 5'-phosphate + H2O2 + NH4(+) [RHEA:15817]
